L-leucine biosynthesis in Marininema mesophilum

Class: Amino-acid biosynthesis. Proteins placed by automatic annotation (unreviewed entries).

Sub-pathway: L-leucine from 3-methyl-2-oxobutanoate
Step 1 of 4: 2-isopropylmalate synthase (EC 2.3.3.13). Genes: leuA (SAMN05444487_10810, A0A1H2XPU6)
  3-methyl-2-oxobutanoate + acetyl-CoA + H2O = (2S)-2-isopropylmalate + CoA + H(+) [RHEA:21524]
Step 2 of 4: 3-isopropylmalate dehydratase (EC 4.2.1.33). Genes: leuD (SAMN05444487_12132, A0A1H3CBU7), leuC (SAMN05444487_12131, A0A1H3CBX8)
  (2R,3S)-3-isopropylmalate = (2S)-2-isopropylmalate [RHEA:32287]
Step 3 of 4: 3-isopropylmalate dehydrogenase (EC 1.1.1.85). Genes: leuB (SAMN05444487_1089, A0A1H2XP32)
  (2R,3S)-3-isopropylmalate + NAD(+) = 4-methyl-2-oxopentanoate + CO2 + NADH [RHEA:32271]
Step 4 of 4: branched-chain-amino-acid transaminase (EC 2.6.1.42). Genes: ilvE (SAMN05444487_102112, A0A1H2S5V7)
  L-valine + 2-oxoglutarate = 3-methyl-2-oxobutanoate + L-glutamate [RHEA:24813]
  L-isoleucine + 2-oxoglutarate = (S)-3-methyl-2-oxopentanoate + L-glutamate [RHEA:24801]
  L-leucine + 2-oxoglutarate = 4-methyl-2-oxopentanoate + L-glutamate [RHEA:18321]
